A KEGG organism pathway
Organism: Limosilactobacillus pontis (Prokaryotes > Bacteria > Bacilli > Limosilactobacillus)
Genes are placed on KEGG's reference pathway by orthology. The organism may not use every step.

[Genes]
  LP475_02785: endonuclease MutS2 [K07456]
  mutL (LP475_02720): DNA mismatch repair endonuclease MutL [K03572]
  pcrA (LP475_06530): DNA helicase PcrA [K03657; EC 5.6.2.4]
  LP475_07260: AAA family ATPase [K03657; EC 5.6.2.4]
  LP475_01105: AAA family ATPase [K03657; EC 5.6.2.4]
  LP475_05515: exodeoxyribonuclease VII large subunit [K03601; EC 3.1.11.6]
  LP475_05510: exodeoxyribonuclease VII small subunit [K03602; EC 3.1.11.6]
  recJ (LP475_03455): single-stranded-DNA-specific exonuclease RecJ [K07462; EC 3.1.-.-]
  ssb (LP475_00040): single-stranded DNA-binding protein [K03111]
  dnaE (LP475_03790): DNA polymerase III subunit alpha [K02337; EC 2.7.7.7]
  LP475_03555: PolC-type DNA polymerase III [K03763; EC 2.7.7.7]
  dnaN (LP475_00010): DNA polymerase III subunit beta [K02338; EC 2.7.7.7]
  dnaX (LP475_01815): DNA polymerase III subunit gamma/tau [K02343; EC 2.7.7.7]
  holA (LP475_03385): DNA polymerase III subunit delta [K02340; EC 2.7.7.7]
  holB (LP475_01845): DNA polymerase III subunit delta' [K02341; EC 2.7.7.7]
  LP475_02215: exonuclease [K02342; EC 2.7.7.7]
  ligA (LP475_06525): NAD-dependent DNA ligase LigA [K01972; EC 6.5.1.2]

Name of this pathway: Mismatch repair - Limosilactobacillus pontis
KEGG pathway lpon03430
Class: Genetic Information Processing > Replication and repair
